superpathway of phospholipid biosynthesis II (plants) in Ascophyllum nodosum
Subsystem of 16bestgem Ascophyllum nodosum MALE, a genome-scale metabolic model of Ascophyllum nodosum. It holds 3 reactions and 6 genes.

reaction | equation | compartment | EC | gene rule | PMID
2.7.8.11-RXN | a CDP-diacylglycerol + myo-inositol → a 1-phosphatidyl-1D-myo-inositol + CMP + H+ | cytosol | - | (A_nodosum_M_contig389_22_1 and A_nodosum_M_contig442_8_1) or (A_nodosum_M_contig442_8_1) or (A_nodosum_M_contig389_22_1) | -
PHOSPHASERSYN-RXN: CDP-diacylglycerol-L-serine O-phosphatidyltransferase | a CDP-diacylglycerol + L-serine → CMP + a phosphatidylserine + H+ | cytosol | - | (A_nodosum_M_contig78_4_1) or (A_nodosum_M_contig1495_11_2) | -
RXN-1382: L-1-phosphatidylethanolamine:L-serine phosphatidyltransferase | a phosphatidylethanolamine + L-serine ⇌ a phosphatidylserine + ethanolamine | cytosol | - | (A_nodosum_M_contig83_13_1) or (A_nodosum_M_contig883_18_1) or (A_nodosum_M_contig1495_11_2) | -

Genes: A_nodosum_M_contig389_22_1, A_nodosum_M_contig442_8_1, A_nodosum_M_contig78_4_1, A_nodosum_M_contig1495_11_2, A_nodosum_M_contig83_13_1, A_nodosum_M_contig883_18_1